Alkane degradation in Pseudomonas borbori

Class: Hydrocarbon metabolism. Proteins placed by automatic annotation (unreviewed entries).

Other members. Genes: SAMN05216190_10931 (A0A1I5PNF4), SAMN05216190_10932 (A0A1I5PPX9)
